Fatty acid biosynthesis in Nothoprocta ornata

Class: Lipid metabolism. Proteins placed by automatic annotation (unreviewed entries).

Member: [acyl-carrier-protein] S-malonyltransferase (EC 2.3.1.39). Genes: Rads1 (NOTORN_R00969, A0A7K7AR41), Mcat (NOTORN_R13454, A0A7K7B350)
  holo-[ACP] + malonyl-CoA = malonyl-[ACP] + CoA [RHEA:41792]
Member: very-long-chain (3R)-3-hydroxyacyl-CoA dehydratase (EC 4.2.1.134). Genes: Hacd4 (NOTORN_R09447, A0A7K7AIM0), Hacd1 (NOTORN_R13559, A0A7K7ALQ6), Hacd2 (NOTORN_R06932, A0A7K7AXV1), Hacd3 (NOTORN_R02550, A0A7K7AZ77)
  a very-long-chain (3R)-3-hydroxyacyl-CoA = a very-long-chain (2E)-enoyl-CoA + H2O [RHEA:45812]
  (3R)-hydroxyhexadecanoyl-CoA = (2E)-hexadecenoyl-CoA + H2O [RHEA:39159]
